A KEGG organism pathway
Organism: Dendroctonus ponderosae (mountain pine beetle) (Eukaryotes > Animals > Insects > Coleoptera)
Projected from a reference pathway through KEGG orthologs, so not all of it need apply to this organism.

Reactions:
- Maltose => D-Glucose. Maltose + H2O <=> 2 D-Glucose (R00028, EC 3.2.1.20). Catalysed by lysosomal alpha-glucosidase: 109537673, 109539233.
- Sucrose => D-Glucose + D-Fructose. Sucrose + H2O <=> D-Fructose + D-Glucose (R00801, EC 3.2.1.20). Catalysed by lysosomal alpha-glucosidase: 109537673, 109539233.

Other genes on the map:
- 109534276: neutral alpha-glucosidase

This pathway is Starch and sucrose metabolism - Dendroctonus ponderosae (mountain pine beetle).
KEGG pathway dpa00500
Class: Metabolism > Carbohydrate metabolism

Modules complete in this genome:
- Glycogen degradation, glycogen => glucose-6P (M00855)
